A KEGG organism pathway
Organism: Aquipluma nitroreducens (Prokaryotes > Bacteria > Bacteroidota > Aquipluma)
Genes are placed on KEGG's reference pathway by orthology. The organism may not use every step.

Reactions:
  L-Selenocysteine => L-Alanine + Hydrogen selenide. L-Selenocysteine + Reduced acceptor <=> Hydrogen selenide + L-Alanine + Acceptor (R03599, EC 4.4.1.16). Catalysed by cysteine desulfurase / selenocysteine lyase: AQPE_2972.
  Selenate => Adenylyl selenate. ATP + Selenate <=> Diphosphate + Adenylyl selenate (R04929, EC 2.7.7.4). Catalysed by bifunctional enzyme CysN/CysC: AQPE_0486; sulfate adenylyltransferase subunit 2: AQPE_0485.
  L-Selenocysteine => L-Selenocystathionine. O-Phosphorylhomoserine + L-Selenocysteine <=> L-Selenocystathionine + Orthophosphate (R04944, EC 2.5.1.48). Catalysed by cystathionine gamma-synthase: AQPE_4334.
  L-Selenocystathionine => Selenohomocysteine. L-Selenocystathionine + H2O <=> Selenohomocysteine + Ammonia + Pyruvate (R04941, EC 4.4.1.13). Catalysed by cysteine-S-conjugate beta-lyase: AQPE_2483.
  Selenohomocysteine => L-Selenomethionine. Selenohomocysteine + 5-Methyltetrahydropteroyltri-L-glutamate <=> L-Selenomethionine + Tetrahydropteroyltri-L-glutamate (R09365, EC 2.1.1.13, 2.1.1.14). Catalysed by 5-methyltetrahydrofolate--homocysteine methyltransferase: AQPE_2024; 5-methyltetrahydropteroyltriglutamate--homocysteine methyltransferase: AQPE_4339.
  L-Selenomethionine => Methaneselenol. L-Selenomethionine + H2O <=> Methaneselenol + Ammonia + 2-Oxobutanoate (R04770, EC 4.4.1.11). Catalysed by methionine-gamma-lyase: AQPE_4694.
  L-Selenomethionine => Selenomethionyl-tRNA(Met). ATP + L-Selenomethionine + tRNA(Met) <=> AMP + Diphosphate + Selenomethionyl-tRNA(Met) (R04773, EC 6.1.1.10). Catalysed by methionyl-tRNA synthetase: AQPE_2641.
  L-Selenocysteine => L-Selenocystathionine. O-Succinyl-L-homoserine + L-Selenocysteine <=> L-Selenocystathionine + Succinate (R04946, EC 2.5.1.48). Catalysed by cystathionine gamma-synthase: AQPE_4334.
  Selenite => Hydrogen selenide. Hydrogen selenide + 3 NADP+ + 3 H2O <=> Selenite + 3 NADPH + 5 H+ (R03596, EC 1.8.1.9). Catalysed by thioredoxin reductase (NADPH): AQPE_0114, AQPE_1242.
  Methylselenic acid => Methaneselenol. 2 NADPH + 2 H+ + Methylselenic acid <=> 2 NADP+ + 2 H2O + Methaneselenol (R09372, EC 1.8.1.9). Catalysed by thioredoxin reductase (NADPH): AQPE_0114, AQPE_1242.

The pathway described above: Selenocompound metabolism - Aquipluma nitroreducens
KEGG pathway anf00450
Class: Metabolism > Metabolism of other amino acids
